sakuranetin biosynthesis

Organism: Zea mays CML247
Source: MaizeGDB_E2P2_CML247 E2P2 pathway table (computationally predicted pathway/genome database)

Reaction steps:
1. S-adenosyl-L-methionine + (2S)-naringenin => (2S)-sakuranetin + S-adenosyl-L-homocysteine + H+ (EC 2.1.1.232; RXN-7773)
   enzyme: naringenin 7-O-methyltransferase, encoded by Zm00023ab411320

Genes (1): Zm00023ab411320

Identifier: PWY-5116
Pathway class: Flavanone Biosynthesis; Flavonoid Phytoalexin Biosynthesis
Linked pathways: (2S)-naringenin -> flavonoid biosynthesis
Expected taxonomic range: Magnoliopsida
Expected taxonomic range: Magnoliopsida
References: PMID 15388982, 12596847, 10803956, 10975503, 9013895, 15907692, 12943774, 8987602, 8651913, 10814825, 12576658

Summary (from the reference record of this pathway):
General background: Sakuranetin (5,4'-dihydroxy-7-methoxyflavanone), an flavonoid phytoalexin belongs to a biosynthetic diverse group of compounds involved in the self-defense system of rice against fungal attacks. Besides the phenylpropanoid derivative sakuranetin the other phytoalexins of importance in rice are diterpenes (diterpene phytoalexins precursors biosynthesis) such as momilactone A, oryzalexin A and phytocassane A [PMID 15388982]. The antifungal activity of sakuranetin against Magnaporthe grisea (anamorph, Pyricularia oryzae) the agent of blast, a fungal rice disease causing yield losses up to 50% worldwide was significantly higher than its direct precursor naringenin. Sakuranetin is a highly inducible compound being formed after UV-irradiation [PMID 12596847], methionine application and wounding [PMID 10803956], jasmonic acid, CuCl2 and the phytotoxin coronatine [PMID 10975503], treatment with (-)-enantiomers of jasmonate-amino acid-conjugates, e.g. (-)-jasmonoyl-L-phenylalanine [PMID 9013895] and after fungal infection [PMID 12596847] [PMID 15907692]. However, sakuranetin is not restricted to rice and has also been found in other plants executing a similar function as a phytoalexin [PMID 12943774]. About the pathway: Sakuranetin is catalyzed by the naringenin 7-O-methyltransferase from naringenin using S-adenosyl-L-methionine as methyl group donor. The 7-O-methylation has been discussed as the fungi-toxic principle since naringenin itself does not exhibit mentionable anti-fungal activities. It has been demonstrated that introducing a methyl group to the 7-O-position of the flavonoid A-ring of potential phytoalexins such as apigeninidin considerably increased the fungicidal activity [PMID 8987602]. The naringenin 7-O-methyltransferase (NOMT) catalyzing the formation of sakuranetin has been purified from Oryza sativa and characterized with regard to physical properties and kinetic parameters [PMID 8651913] [PMID 10814825]. Besides naringenin other flavanones such as luteolin and apigenin (see luteolin biosynthesis) were accepted as substrates with comparable turnover rates but isoflavanones, dihydroflavonols and phenylpropanoid acids, e.g. caffeic acid were not [PMID 10814825]. The degradation of sakuranetin has been far less investigated. The metabolism of sakuranetin by the filamentous fungi Cunninghamella elegans yielded both naringenin and its 4'-sulfate derivative indicating that the fungus is able to demethylate at the 7-O-position of the flavanone A ring followed by sulfation of the 4'-position in ring B [PMID 12576658].
